Phosphatidylglycerol biosynthesis in Cricetibacter osteomyelitidis

Class: Phospholipid metabolism. Proteins placed by automatic annotation (unreviewed entries).

Sub-pathway: phosphatidylglycerol from CDP-diacylglycerol
Step 2 of 2: phosphatidylglycerophosphatase (EC 3.1.3.27). Genes: EDC44_11180 (A0A4R2T1V5)
  a 1,2-diacyl-sn-glycero-3-phospho-(1'-sn-glycero-3'-phosphate) + H2O = a 1,2-diacyl-sn-glycero-3-phospho-(1'-sn-glycerol) + phosphate [RHEA:33751]
